A KEGG organism pathway
Organism: Yoonia phaeophyticola (Prokaryotes > Bacteria > Alphaproteobacteria > Yoonia)
Projected from a reference pathway through KEGG orthologs, so not all of it need apply to this organism.

[Reactions]
* D-Glucose 1-phosphate => UDP-glucose. UTP + D-Glucose 1-phosphate <=> Diphosphate + UDP-glucose (R00289, EC 2.7.7.9). Catalysed by UTP--glucose-1-phosphate uridylyltransferase: AABB29_02705, AABB29_12810.
* D-Glucose 1-phosphate <=> D-Glucose 6-phosphate (R08639, EC 5.4.2.2). Catalysed by phosphoglucomutase: AABB29_17685.
* D-Glucose 1-phosphate => CDP-glucose. CTP + D-Glucose 1-phosphate <=> Diphosphate + CDP-glucose (R00956, EC 2.7.7.33). Catalysed by glucose-1-phosphate cytidylyltransferase: AABB29_06770.
* D-Glucose => D-Glucose 6-phosphate. ATP + D-Glucose <=> ADP + D-Glucose 6-phosphate (R00299, EC 2.7.1.2). Catalysed by glucokinase: AABB29_11655.
* D-Glucose 6-phosphate <=> D-Fructose 6-phosphate (R00771, EC 5.3.1.9). Catalysed by glucose-6-phosphate isomerase: pgi (AABB29_11500).
* Cellobiose => D-Glucose. Cellobiose + H2O <=> 2 D-Glucose (R00306, EC 3.2.1.21). Catalysed by beta-glucosidase: AABB29_11660.
* Cellulose => Cellodextrin. Cellulose + H2O <=> Cellulose + Cellodextrin (R11307, EC 3.2.1.4). Catalysed by endoglucanase: AABB29_00085.
* Cellodextrin => Cellobiose + D-Glucose. Cellodextrin + (n-2) H2O <=> (n-2) D-Glucose + Cellobiose (R02887, EC 3.2.1.21). Catalysed by beta-glucosidase: AABB29_11660.
* Cellodextrin <=> Cellobiose (R11308, EC 3.2.1.4). Catalysed by endoglucanase: AABB29_00085.
* Maltose => D-Glucose. Maltose + H2O <=> 2 D-Glucose (R00028, EC 3.2.1.20). Catalysed by alpha-glucosidase: AABB29_04960.
* Sucrose => D-Glucose + D-Fructose. Sucrose + H2O <=> D-Fructose + D-Glucose (R00801, EC 3.2.1.20). Catalysed by alpha-glucosidase: AABB29_04960.
* D-Fructose => D-Fructose 6-phosphate. ATP + D-Fructose <=> ADP + D-Fructose 6-phosphate (R00760, EC 2.7.1.4). Catalysed by fructokinase: AABB29_08455, AABB29_18195.
* beta-D-Glucoside => D-Glucose. beta-D-Glucoside + H2O <=> D-Glucose + ROH (R03527, EC 3.2.1.21). Catalysed by beta-glucosidase: AABB29_11660.

This pathway is Starch and sucrose metabolism - Yoonia phaeophyticola.
KEGG pathway yphy00500
Class: Metabolism > Carbohydrate metabolism
